Organism: Gloeocapsopsis dulcis AAB1 = 1H9. Proteins placed by automatic annotation (unreviewed entries).

Sub-pathway: glycine from L-serine
Step 1 of 1: glycine hydroxymethyltransferase (EC 2.1.2.1). Genes: glyA (BWI75_01825, A0A6N8FP82)
  (6R)-5,10-methylene-5,6,7,8-tetrahydrofolate + glycine + H2O = (6S)-5,6,7,8-tetrahydrofolate + L-serine [RHEA:15481]

Pathway: glycine biosynthesis (amino-acid biosynthesis) in Gloeocapsopsis dulcis AAB1 = 1H9.
